A KEGG organism pathway
Organism: Tenacibaculum jejuense (Prokaryotes > Bacteria > Bacteroidota > Tenacibaculum)
Derived from the reference map by orthology, which does not show that the pathway is active here.

Reactions:
* 3-Hydroxy-3-(4-methylpent-3-en-1-yl)glutaryl-CoA => 7-Methyl-3-oxo-6-octenoyl-CoA. 3-Hydroxy-3-(4-methylpent-3-en-1-yl)glutaryl-CoA <=> 7-Methyl-3-oxo-6-octenoyl-CoA + Acetate (R08090, EC 4.1.3.4). Catalysed by hydroxymethylglutaryl-CoA lyase: TJEJU_2330.
* 7-Methyl-3-oxo-6-octenoyl-CoA => 5-Methylhex-4-enoyl-CoA. 7-Methyl-3-oxo-6-octenoyl-CoA + CoA <=> 5-Methylhex-4-enoyl-CoA + Acetyl-CoA (R08091, EC 2.3.1.16). Catalysed by acetyl-CoA acyltransferase: fadA (TJEJU_1197).
* 5-Methyl-3-oxo-4-hexenoyl-CoA => 3-Methylcrotonyl-CoA. 5-Methyl-3-oxo-4-hexenoyl-CoA + CoA <=> 3-Methylcrotonyl-CoA + Acetyl-CoA (R08095, EC 2.3.1.16). Catalysed by acetyl-CoA acyltransferase: fadA.

Name of this pathway: Pinene, camphor and geraniol degradation - Tenacibaculum jejuense
KEGG pathway tje00907
Class: Metabolism > Metabolism of terpenoids and polyketides
